# RNA polymerase - Mycoplasma putrefaciens KS1
KEGG pathway mpf03020
Organism: Mycoplasma putrefaciens KS1 (Prokaryotes > Bacteria > Mycoplasmatota > Mycoplasma)
Projected from a reference pathway through KEGG orthologs, so not all of it need apply to this organism.
Class: Genetic Information Processing > Transcription

Genes
* rpoB (MPUT_0064): DNA-directed RNA polymerase, beta subunit [K03043; EC 2.7.7.6]
* rpoC (MPUT_0065): DNA-directed RNA polymerase, beta' subunit [K03046; EC 2.7.7.6]
* rpoA (MPUT_0167): DNA-directed RNA polymerase, alpha subunit [K03040; EC 2.7.7.6]
* MPUT_0685: uncharacterized protein [K03048]
